# Pentose phosphate pathway - Urechidicola croceus
KEGG pathway lul00030
Organism: Urechidicola croceus (Prokaryotes > Bacteria > Bacteroidota > Urechidicola)
Projected from a reference pathway through KEGG orthologs, so not all of it need apply to this organism.
Only part of this genome's gene assignments is listed here.
Class: Metabolism > Carbohydrate metabolism

[Formaldehyde assimilation, ribulose monophosphate pathway (module M00345, partly present)]
1) D-Ribulose 5-phosphate + Formaldehyde <=> D-arabino-Hex-3-ulose 6-phosphate. Reaction R05338.
2) D-arabino-Hex-3-ulose 6-phosphate <=> D-Fructose 6-phosphate. Reaction R05339.
3) D-Fructose 6-phosphate => D-Fructose 1,6-bisphosphate. ATP + D-Fructose 6-phosphate <=> ADP + D-Fructose 1,6-bisphosphate (R00756, EC 2.7.1.11). Catalysed by 6-phosphofructokinase 1: LPB138_06325, LPB138_11420.
4) D-Fructose 1,6-bisphosphate <=> D-Glyceraldehyde 3-phosphate. D-Fructose 1,6-bisphosphate <=> Glycerone phosphate + D-Glyceraldehyde 3-phosphate (R01068, EC 4.1.2.13). Catalysed by fructose-bisphosphate aldolase, class II: LPB138_13555; fructose-bisphosphate aldolase, class I: LPB138_11435.

[Further reactions]
- D-Fructose 6-phosphate <=> alpha-D-Glucose 6-phosphate. alpha-D-Glucose 6-phosphate <=> D-Fructose 6-phosphate (R13199, EC 5.3.1.9). Catalysed by glucose-6-phosphate isomerase: LPB138_12040.
- alpha-D-Glucose 6-phosphate <=> beta-D-Glucose 6-phosphate (R02739, EC 5.3.1.9). Catalysed by glucose-6-phosphate isomerase: LPB138_12040.
- D-Glyceraldehyde 3-phosphate => 3-Phospho-D-glycerate. D-Glyceraldehyde 3-phosphate + NADP+ + H2O <=> 3-Phospho-D-glycerate + NADPH + H+ (R01058, EC 1.2.1.9). Catalysed by glyceraldehyde-3-phosphate dehydrogenase (NADP+): LPB138_13360.
- D-Fructose 1,6-bisphosphate => D-Fructose 6-phosphate. D-Fructose 1,6-bisphosphate + H2O <=> D-Fructose 6-phosphate + Orthophosphate (R00762, EC 3.1.3.11). Catalysed by fructose-1,6-bisphosphatase I: LPB138_09935.
- alpha-D-Glucose 6-phosphate <=> beta-D-Fructose 6-phosphate (R02740, EC 5.3.1.9). Catalysed by glucose-6-phosphate isomerase: LPB138_12040.
- D-Gluconic acid => 6-Phospho-D-gluconate. ATP + D-Gluconic acid <=> ADP + 6-Phospho-D-gluconate (R01737, EC 2.7.1.12). Catalysed by gluconokinase: LPB138_03100.
- D-Glucono-1,5-lactone => D-Gluconic acid. D-Glucono-1,5-lactone + H2O <=> D-Gluconic acid (R01519, EC 3.1.1.17). Catalysed by gluconolactonase: LPB138_02570.
- alpha-D-Ribose 1-phosphate <=> D-Ribose 5-phosphate (R01057, EC 5.4.2.2). Catalysed by phosphoglucomutase: LPB138_00365.
